Pathway: Bacterial chemotaxis - Moritella yayanosii
KEGG pathway mya02030
Organism: Moritella yayanosii (Prokaryotes > Bacteria > other Gammaproteobacteria > Moritella)
The steps and any description are KEGG's general ones. This genome's genes are matched to them by orthology.
Class: Cellular Processes > Cell motility

Interactions and regulation (reference wiring, genes placed by orthology):
  MORIYA_4157 [cheA] activates cheY/MORIYA_0337 [cheY]/MORIYA_3174 [cheY], cheB and MORIYA_2106 [cheV]/MORIYA_4018 [cheV] by phosphorylation.
  cheB activates and inhibits MORIYA_0186 [mcp] group (MORIYA_0186 [mcp], MORIYA_0236 [mcp], MORIYA_0483 [mcp], MORIYA_0606 [mcp], MORIYA_0607 [mcp], MORIYA_1291 [mcp], MORIYA_1386 [mcp], MORIYA_1749 [mcp], MORIYA_1796 [mcp], MORIYA_1972 [mcp], MORIYA_2049 [mcp], MORIYA_2058 [mcp], MORIYA_2201 [mcp], MORIYA_2728 [mcp], MORIYA_3447 [mcp], MORIYA_3721 [mcp], MORIYA_4310 [mcp]) and MORIYA_0196 [aer] group (MORIYA_0196 [aer], MORIYA_0554 [aer], MORIYA_1392 [aer], MORIYA_1465 [aer]) by demethylation.
  MORIYA_0196 [aer] group activates the complex of MORIYA_4160 [cheW]/MORIYA_4161 [cheW] + MORIYA_4157 [cheA].
  MORIYA_0186 [mcp] group activates the complex of MORIYA_4160 [cheW]/MORIYA_4161 [cheW] + MORIYA_4157 [cheA].
  cheY/MORIYA_0337 [cheY]/MORIYA_3174 [cheY] acts indirectly on the complex of fliN/MORIYA_2192 [fliN] + fliM + fliG.
  The complex of fliN/MORIYA_2192 [fliN] + fliM + fliG acts indirectly on the complex of motA/pomA + MORIYA_2157 [motB]/MORIYA_3726 [motB].
  cheR activates and inhibits MORIYA_0186 [mcp] group and MORIYA_0196 [aer] group by methylation.
  cheZ inhibits cheY/MORIYA_0337 [cheY]/MORIYA_3174 [cheY] by dephosphorylation.
  MORIYA_3444 [cheX] inhibits cheY/MORIYA_0337 [cheY]/MORIYA_3174 [cheY] by dephosphorylation.
  fliN/MORIYA_2192 [fliN] inhibits cheY/MORIYA_0337 [cheY]/MORIYA_3174 [cheY] by dephosphorylation.
  Maltose activates malE.
  D-Ribose activates rbsB.

Genes:
  MORIYA_0186: putative methyl-accepting chemotaxis protein [K03406]
  MORIYA_0236: Chemotaxis protein [K03406]
  MORIYA_0483: Methyl-accepting chemotaxis protein [K03406]
  MORIYA_0606: Methyl-accepting chemotaxis protein [K03406]
  MORIYA_0607: Methyl-accepting chemotaxis protein [K03406]
  MORIYA_1291: putative methyl-accepting chemotaxis protein [K03406]
  MORIYA_1386: Methyl-accepting chemotaxis protein [K03406]
  MORIYA_1749: putative chemotaxis transducer [K03406]
  MORIYA_1796: Methyl-accepting chemotaxis protein [K03406]
  MORIYA_1972: conserved protein of unknown function [K03406]
  MORIYA_2049: Methyl-accepting chemotaxis protein [K03406]
  MORIYA_2058: putative chemotaxis transducer [K03406]
  MORIYA_2201: conserved protein of unknown function [K03406]
  MORIYA_2728: Methyl-accepting chemotaxis protein [K03406]
  MORIYA_3447: Methyl-accepting chemotaxis protein [K03406]
  MORIYA_3721: Methyl-accepting chemotaxis protein (fragment) [K03406]
  MORIYA_4310: Methyl-accepting chemotaxis protein [K03406]
  MORIYA_0196: Methyl-accepting chemotaxis protein [K03776]
  MORIYA_0554: Chemotaxis protein [K03776]
  MORIYA_1392: Methyl-accepting chemotaxis protein [K03776]
  MORIYA_1465: Aerotaxis sensor receptor protein [K03776]
  malE (MORIYA_1771): maltose transporter subunit; periplasmic-binding component of ABC superfamily [K10108]
  malE (MORIYA_1781): maltose transporter subunit; periplasmic-binding component of ABC superfamily [K10108]
  rbsB (MORIYA_3744): D-ribose transporter subunit; periplasmic-binding compoent of ABC superfamily [K10439]
  MORIYA_4157: Chemotaxis protein cheA [K03407; EC 2.7.13.3]
  MORIYA_4160: conserved protein of unknown function [K03408]
  MORIYA_4161: putative purine-binding chemotaxis protein CheW [K03408]
  MORIYA_0337: Chemotaxis protein CheY (2 CheY domains) [K03413]
  MORIYA_3174: Chemotaxis protein CheY (fragment) [K03413]
  cheY (MORIYA_4155): chemotaxis regulator transmitting signal to flagellar motor component [K03413]
  cheZ (MORIYA_4156): Protein phosphatase CheZ [K03414]
  MORIYA_3444: Chemotaxis protein CheX [K03409]
  cheB (MORIYA_4158): Chemotaxis response regulator protein cheB [K03412; EC 3.1.1.61, 3.5.1.44]
  MORIYA_2106: Chemotaxis protein CheV [K03415]
  MORIYA_4018: putative Chemotaxis protein CheV [K03415]
  cheR (MORIYA_4019): Chemotaxis protein methyltransferase [K00575; EC 2.1.1.80]
  fliG (MORIYA_2184): Flagellar motor switch protein FliG [K02410]
  fliG (MORIYA_4138): flagellar motor switching and energizing component FliG [K02410]
  fliM (MORIYA_4144): flagellar motor switching and energizing component FliM [K02416]
  MORIYA_2192: putative flagellar motor switch protein FliN [K02417]
  fliN (MORIYA_4145): flagellar motor switching and energizing component FliN [K02417]
  motA (MORIYA_2158): Flagellar motor protein MotA/LafT [K02556]
  pomA (MORIYA_3725): Flagellar motor protein PomA [K02556]
  MORIYA_2157: putative flagellar motor protein MotB/LafU [K02557]
  MORIYA_3726: Sodium-driven polar flagellar protein MotB [K02557]
